5-methoxycarbonylmethyl-2-thiouridine-tRNA biosynthesis in Psophia crepitans

Class: tRNA modification. Proteins placed by automatic annotation (unreviewed entries).

Member: tRNA carboxymethyluridine synthase (EC 2.3.1.311). Genes: Elp3 (PSOCRE_R08234, A0A7K9WX59)
  uridine(34) in tRNA + acetyl-CoA + S-adenosyl-L-methionine + H2O = 5-(carboxymethyl)uridine(34) in tRNA + 5'-deoxyadenosine + L-methionine + CoA + 2 H(+) [RHEA:61020]
Other members. Genes: Urm1 (PSOCRE_R00147, A0A7K9X4B7), Elp6 (PSOCRE_R07018, A0A7K9XGJ1), Elp2 (PSOCRE_R08490, A0A7K9XKR7), Elp4 (PSOCRE_R07840, A0A7K9XQL0)
